Teichoic acid biosynthesis - Pectobacterium polonicum
KEGG pathway ppoo00552
Organism: Pectobacterium polonicum (Prokaryotes > Bacteria > Enterobacteria > Pectobacterium)
Derived from the reference map by orthology, which does not show that the pathway is active here.
Only part of this genome's gene assignments is listed here.
Class: Metabolism > Glycan biosynthesis and metabolism

## Reactions
* di-trans,poly-cis-Undecaprenyl diphosphate => di-trans,poly-cis-Undecaprenyl phosphate. di-trans,poly-cis-Undecaprenyl diphosphate + H2O <=> di-trans,poly-cis-Undecaprenyl phosphate + Orthophosphate (R05627, EC 3.6.1.27). Catalysed by undecaprenyl-diphosphatase: bacA (LW347_17290).
* D-Alanine + (DAG)1 (Glc)2 (GlcNAc)1 (Gro)2 (*)1 (P)2 => (Ala)1 (DAG)1 (Glc)2 (GlcNAc)1 (Gro)2 (*)1 (P)2. ATP + D-Alanine + G13185 <=> AMP + Diphosphate + G13186 (R12812, EC 6.1.1.13). Catalysed by D-alanine--poly(phosphoribitol) ligase subunit 1: LW347_14810; D-alanine--poly(phosphoribitol) ligase subunit 2: LW347_14805.
* D-Alanine + (DAG)1 (Gal)2 (Glc)1 (Gro)2 (*)1 (P)2 => (Ala)1 (DAG)1 (Gal)2 (Glc)1 (Gro)2 (*)1 (P)2. ATP + D-Alanine + G13192 <=> AMP + Diphosphate + G13193 (R12904, EC 6.1.1.13). Catalysed by D-alanine--poly(phosphoribitol) ligase subunit 1: LW347_14810; D-alanine--poly(phosphoribitol) ligase subunit 2: LW347_14805.
* UDP-N-acetyl-D-glucosamine + di-trans,poly-cis-Undecaprenyl phosphate => N-Acetyl-alpha-D-glucosaminyl-diphospho-ditrans,octacis-undecaprenol. UDP-N-acetyl-D-glucosamine + di-trans,poly-cis-Undecaprenyl phosphate <=> N-Acetyl-alpha-D-glucosaminyl-diphospho-ditrans,octacis-undecaprenol + UMP (R12859, EC 2.7.8.33). Catalysed by UDP-GlcNAc:undecaprenyl-phosphate/decaprenyl-phosphate GlcNAc-1-phosphate transferase: wecA (LW347_07130), wecA (LW347_20495).
* D-Alanine + alpha-Glycosylated WTA => (Ala)1 (Glc)1 (GlcNAc)1 (Gro)2 (ManNAc)1 (*)1 (P)2 (PP-Und)1. ATP + D-Alanine + alpha-Glycosylated WTA <=> AMP + Diphosphate + G13180 (R12863, EC 6.1.1.13). Catalysed by D-alanine--poly(phosphoribitol) ligase subunit 1: LW347_14810; D-alanine--poly(phosphoribitol) ligase subunit 2: LW347_14805.
* D-Alanine + beta-Glycosylated WTA => (Ala)1 (Glc)1 (GlcNAc)1 (Gro)1 (ManNAc)1 (Rib-ol)2 (*)1 (P)3 (PP-Und)1. ATP + D-Alanine + beta-Glycosylated WTA <=> AMP + Diphosphate + G13171 (R12867, EC 6.1.1.13). Catalysed by D-alanine--poly(phosphoribitol) ligase subunit 1: LW347_14810; D-alanine--poly(phosphoribitol) ligase subunit 2: LW347_14805.
* D-Alanine + alpha-O-GlcNAcylated WTA => (Ala)1 (GlcNAc)2 (Gro)2 (ManNAc)1 (Rib-ol)1 (*)1 (P)3 (PP-Und)1. ATP + D-Alanine + alpha-O-GlcNAcylated WTA <=> AMP + Diphosphate + G13175 (R12871, EC 6.1.1.13). Catalysed by D-alanine--poly(phosphoribitol) ligase subunit 1: LW347_14810; D-alanine--poly(phosphoribitol) ligase subunit 2: LW347_14805.
* D-Alanine + beta-O-GlcNAcylated WTA => (Ala)1 (GlcNAc)2 (Gro)2 (ManNAc)1 (Rib-ol)1 (*)1 (P)3 (PP-Und)1. ATP + D-Alanine + beta-O-GlcNAcylated WTA <=> AMP + Diphosphate + G13177 (R12873, EC 6.1.1.13). Catalysed by D-alanine--poly(phosphoribitol) ligase subunit 1: LW347_14810; D-alanine--poly(phosphoribitol) ligase subunit 2: LW347_14805.
* D-Alanine + (GlcNAc)2 (Gro)2 (ManNAc)1 (Rib-ol)1 (*)1 (P)3 (PP-Und)1 => (Ala)1 (GlcNAc)2 (Gro)2 (ManNAc)1 (Rib-ol)1 (*)1 (P)3 (PP-Und)1. ATP + D-Alanine + G13178 <=> AMP + Diphosphate + G13179 (R12875, EC 6.1.1.13). Catalysed by D-alanine--poly(phosphoribitol) ligase subunit 1: LW347_14810; D-alanine--poly(phosphoribitol) ligase subunit 2: LW347_14805.
